Tetrahydrofolate biosynthesis in Flavisolibacter ginsenosidimutans

Class: Cofactor biosynthesis. Proteins placed by automatic annotation (unreviewed entries).

Sub-pathway: 2-amino-4-hydroxy-6-hydroxymethyl-7,8-dihydropteridine diphosphate from 7,8-dihydroneopterin triphosphate
Step 3 of 4: dihydroneopterin aldolase (EC 4.1.2.25). Genes: folB (FSB75_05535, A0A5B8UH03)
  7,8-dihydroneopterin = 6-hydroxymethyl-7,8-dihydropterin + glycolaldehyde [RHEA:10540]

Sub-pathway: 5,6,7,8-tetrahydrofolate from 7,8-dihydrofolate
Step 1 of 1: dihydrofolate reductase (EC 1.5.1.3). Genes: FSB75_09925 (A0A5B8UI43)
  (6S)-5,6,7,8-tetrahydrofolate + NADP(+) = 7,8-dihydrofolate + NADPH + H(+) [RHEA:15009]

Not placed at a step:
Other members. Genes: folK (FSB75_21160, A0A5B8UNX8)
